L-alanine degradation via dehydrogenase pathway in Nocardia alba

Class: Amino-acid degradation. Proteins placed by automatic annotation (unreviewed entries).

Sub-pathway: NH(3) and pyruvate from L-alanine
Step 1 of 1: alanine dehydrogenase (EC 1.4.1.1). Genes: DFR71_5316 (A0A4R1FHJ3)
  L-alanine + NAD(+) + H2O = pyruvate + NH4(+) + NADH + H(+) [RHEA:18405]
